# Protein modification > targeting peptide maturation > endomembrane system > signal peptidase (SPP)

Organism: Arabidopsis thaliana
Source: MapMan bin assignment (PLAZA 5.0)

Genes assigned to this bin (6):
SPPL3, SPPL2, SPP, SPPL5, SPPL1, SPPL4

Identifier: 18.11.1.4
Parent bin: Protein modification > targeting peptide maturation > endomembrane system
